(R)-pantothenate biosynthesis in Algoriphagus iocasae

Class: Cofactor biosynthesis. Proteins placed by automatic annotation (unreviewed entries).

Sub-pathway: (R)-pantoate from 3-methyl-2-oxobutanoate
Step 1 of 2: 3-methyl-2-oxobutanoate hydroxymethyltransferase (EC 2.1.2.11). Genes: panB (FHS59_002831, A0A841MK05)
  (6R)-5,10-methylene-5,6,7,8-tetrahydrofolate + 3-methyl-2-oxobutanoate + H2O = 2-dehydropantoate + (6S)-5,6,7,8-tetrahydrofolate [RHEA:11824]

Sub-pathway: beta-alanine from L-aspartate
Step 1 of 1: aspartate 1-decarboxylase (EC 4.1.1.11). Genes: panD (FHS59_002380, A0A841MF44)
  L-aspartate + H(+) = beta-alanine + CO2 [RHEA:19497]

Sub-pathway: (R)-pantothenate from (R)-pantoate and beta-alanine
Step 1 of 1: pantoate--beta-alanine ligase (AMP-forming) (EC 6.3.2.1). Genes: panC (FHS59_002381, A0A841MIN3)
  (R)-pantoate + beta-alanine + ATP = (R)-pantothenate + AMP + diphosphate + H(+) [RHEA:10912]
